A KEGG organism pathway
Organism: Lacticaseibacillus pabuli (Prokaryotes > Bacteria > Bacilli > Lacticaseibacillus)
Derived from the reference map by orthology, which does not show that the pathway is active here.
Only part of this genome's gene assignments is listed here.

Reactions
  D-Glucose 1-phosphate => UDP-glucose. UTP + D-Glucose 1-phosphate <=> Diphosphate + UDP-glucose (R00289, EC 2.7.7.9). Catalysed by UTP--glucose-1-phosphate uridylyltransferase: galU (PQ472_04420).
  D-Ribulose 5-phosphate <=> D-Xylulose 5-phosphate (R01529, EC 5.1.3.1). Catalysed by ribulose-phosphate 3-epimerase: rpe (PQ472_05450).

Name of this pathway: Pentose and glucuronate interconversions - Lacticaseibacillus pabuli
KEGG pathway lpab00040
Class: Metabolism > Carbohydrate metabolism
